Lysine biosynthesis - Saprospira grandis
KEGG pathway sgn00300
Organism: Saprospira grandis (Prokaryotes > Bacteria > Bacteroidota > Saprospira)
Genes are placed on KEGG's reference pathway by orthology. The organism may not use every step.
Class: Metabolism > Amino acid metabolism

Lysine biosynthesis, succinyl-DAP pathway, aspartate => lysine (module M00016, partly present):
Step 1: L-Aspartate => 4-Phospho-L-aspartate. ATP + L-Aspartate <=> ADP + 4-Phospho-L-aspartate (R00480, EC 2.7.2.4). Catalysed by aspartate kinase: lysC (SGRA_3399).
Step 2: 4-Phospho-L-aspartate => L-Aspartate 4-semialdehyde. L-Aspartate 4-semialdehyde + Orthophosphate + NADP+ <=> 4-Phospho-L-aspartate + NADPH + H+ (R02291, EC 1.2.1.11). Catalysed by aspartate-semialdehyde dehydrogenase: asd (SGRA_2574).
Step 3: L-Aspartate 4-semialdehyde => (2S,4S)-4-Hydroxy-2,3,4,5-tetrahydrodipicolinate. L-Aspartate 4-semialdehyde + Pyruvate <=> (2S,4S)-4-Hydroxy-2,3,4,5-tetrahydrodipicolinate + H2O (R10147, EC 4.3.3.7). Catalysed by 4-hydroxy-tetrahydrodipicolinate synthase: dapA (SGRA_3362).
Step 4: (2S,4S)-4-Hydroxy-2,3,4,5-tetrahydrodipicolinate => 2,3,4,5-Tetrahydrodipicolinate. 2,3,4,5-Tetrahydrodipicolinate + NAD+ + H2O <=> (2S,4S)-4-Hydroxy-2,3,4,5-tetrahydrodipicolinate + NADH + H+ (R04198, EC 1.17.1.8). Catalysed by 4-hydroxy-tetrahydrodipicolinate reductase: dapB (SGRA_3878). Alternatively: 2,3,4,5-Tetrahydrodipicolinate + NADP+ + H2O <=> (2S,4S)-4-Hydroxy-2,3,4,5-tetrahydrodipicolinate + NADPH + H+ (R04199, EC 1.17.1.8). Catalysed by 4-hydroxy-tetrahydrodipicolinate reductase: dapB.
Step 5: 2,3,4,5-Tetrahydrodipicolinate => N-Succinyl-2-L-amino-6-oxoheptanedioate. Succinyl-CoA + 2,3,4,5-Tetrahydrodipicolinate + H2O <=> CoA + N-Succinyl-2-L-amino-6-oxoheptanedioate (R04365, EC 2.3.1.117). Catalysed by 2,3,4,5-tetrahydropyridine-2,6-dicarboxylate N-succinyltransferase: dapD (SGRA_2064).
Step 6: N-Succinyl-2-L-amino-6-oxoheptanedioate <=> N-Succinyl-LL-2,6-diaminoheptanedioate. Reaction R04475. No gene is listed for this step.
Step 7: N-Succinyl-LL-2,6-diaminoheptanedioate => LL-2,6-Diaminoheptanedioate. Reaction R02734. No gene is listed for this step.
Step 8: LL-2,6-Diaminoheptanedioate <=> meso-2,6-Diaminoheptanedioate (R02735, EC 5.1.1.7). Catalysed by diaminopimelate epimerase: dapF (SGRA_1393).
Step 9: meso-2,6-Diaminoheptanedioate => L-Lysine. meso-2,6-Diaminoheptanedioate <=> L-Lysine + CO2 (R00451, EC 4.1.1.20). Catalysed by diaminopimelate decarboxylase: lysA (SGRA_2129).

Further reactions:
  meso-2,6-Diaminoheptanedioate => UDP-N-acetylmuramoyl-L-alanyl-gamma-D-glutamyl-meso-2,6-diaminopimelate. ATP + UDP-N-acetylmuramoyl-L-alanyl-D-glutamate + meso-2,6-Diaminoheptanedioate <=> ADP + Orthophosphate + UDP-N-acetylmuramoyl-L-alanyl-gamma-D-glutamyl-meso-2,6-diaminopimelate (R02788, EC 6.3.2.13). Catalysed by UDP-N-acetylmuramoyl-L-alanyl-D-glutamate--2,6-diaminopimelate ligase: murE (SGRA_0878).
  UDP-N-acetylmuramoyl-L-alanyl-gamma-D-glutamyl-meso-2,6-diaminopimelate => UDP-N-acetylmuramoyl-L-alanyl-D-glutamyl-6-carboxy-L-lysyl-D-alanyl-D-alanine. ATP + UDP-N-acetylmuramoyl-L-alanyl-gamma-D-glutamyl-meso-2,6-diaminopimelate + D-Alanyl-D-alanine <=> ADP + Orthophosphate + UDP-N-acetylmuramoyl-L-alanyl-D-glutamyl-6-carboxy-L-lysyl-D-alanyl-D-alanine (R04617, EC 6.3.2.10). Catalysed by Alr-MurF fusion protein: alr (SGRA_2938); UDP-N-acetylmuramoyl-tripeptide--D-alanyl-D-alanine ligase: murF (SGRA_2760).
